Organism: Sphingopyxis bauzanensis. Proteins placed by automatic annotation (unreviewed entries).

Sub-pathway: L-alanine and anthranilate from L-kynurenine
Step 1 of 1: kynureninase (EC 3.7.1.3). Genes: kynU (CDQ92_17600, A0A246JPU4)
  3-hydroxy-L-kynurenine + H2O = 3-hydroxyanthranilate + L-alanine + H(+) [RHEA:25143]
  L-kynurenine + H2O = anthranilate + L-alanine + H(+) [RHEA:16813]

Pathway: L-kynurenine degradation (amino-acid degradation) in Sphingopyxis bauzanensis.
